A KEGG organism pathway
Organism: Ruminococcus lactaris (Prokaryotes > Bacteria > Clostridia > Mediterraneibacter)
Genes are placed on KEGG's reference pathway by orthology. The organism may not use every step.

[Reactions]
- Primary alcohol <=> Aldehyde. Primary alcohol + NAD+ <=> Aldehyde + NADH + H+ (R00623, EC 1.1.1.1). Catalysed by acetaldehyde dehydrogenase / alcohol dehydrogenase: adhE (NQ541_02100).
- Aldehyde <=> Fatty acid. Aldehyde + NAD+ + H2O <=> Fatty acid + NADH + H+ (R00631, EC 1.2.1.3). Catalysed by aldehyde dehydrogenase (NAD+): NQ541_03380.

The pathway described above: Fatty acid degradation - Ruminococcus lactaris
KEGG pathway rlr00071
Class: Metabolism > Lipid metabolism
